A KEGG organism pathway
Organism: Staphylococcus pseudintermedius HKU10-03 (Prokaryotes > Bacteria > Bacilli > Staphylococcus)
Derived from the reference map by orthology, which does not show that the pathway is active here.

Reaction sequence 1
1) 5-Phospho-alpha-D-ribose 1-diphosphate + L-Glutamine => 5-Phosphoribosylamine. 5-Phosphoribosylamine + Diphosphate + L-Glutamate <=> L-Glutamine + 5-Phospho-alpha-D-ribose 1-diphosphate + H2O (R01072, EC 2.4.2.14). Catalysed by amidophosphoribosyltransferase: SPSINT_0777.
2) 5-Phosphoribosylamine => 5'-Phosphoribosylglycinamide. ATP + 5-Phosphoribosylamine + Glycine <=> ADP + Orthophosphate + 5'-Phosphoribosylglycinamide (R04144, EC 6.3.4.13). Catalysed by phosphoribosylamine---glycine ligase: SPSINT_0781.
3) 5'-Phosphoribosylglycinamide => 5'-Phosphoribosyl-N-formylglycinamide. 10-Formyltetrahydrofolate + 5'-Phosphoribosylglycinamide <=> Tetrahydrofolate + 5'-Phosphoribosyl-N-formylglycinamide (R04325, EC 2.1.2.2). Catalysed by phosphoribosylglycinamide formyltransferase 1: SPSINT_0779.
4) 5'-Phosphoribosyl-N-formylglycinamide => 2-(Formamido)-N1-(5'-phosphoribosyl)acetamidine. ATP + 5'-Phosphoribosyl-N-formylglycinamide + L-Glutamine + H2O <=> ADP + Orthophosphate + 2-(Formamido)-N1-(5'-phosphoribosyl)acetamidine + L-Glutamate (R04463, EC 6.3.5.3). Catalysed by phosphoribosylformylglycinamidine synthase subunit PurS: SPSINT_0774; phosphoribosylformylglycinamidine synthase subunit PurQ / glutaminase: SPSINT_0775; phosphoribosylformylglycinamidine synthase subunit PurL: SPSINT_0776.
5) 2-(Formamido)-N1-(5'-phosphoribosyl)acetamidine => Aminoimidazole ribotide. ATP + 2-(Formamido)-N1-(5'-phosphoribosyl)acetamidine <=> ADP + Orthophosphate + Aminoimidazole ribotide (R04208, EC 6.3.3.1). Catalysed by phosphoribosylformylglycinamidine cyclo-ligase: SPSINT_0778.
6) Aminoimidazole ribotide => 5-Carboxyamino-1-(5-phospho-D-ribosyl)imidazole. ATP + Aminoimidazole ribotide + HCO3- <=> ADP + Orthophosphate + 5-Carboxyamino-1-(5-phospho-D-ribosyl)imidazole (R07404, EC 6.3.4.18). Catalysed by 5-(carboxyamino)imidazole ribonucleotide synthase: SPSINT_0772.
7) 5-Carboxyamino-1-(5-phospho-D-ribosyl)imidazole <=> 1-(5-Phospho-D-ribosyl)-5-amino-4-imidazolecarboxylate (R07405, EC 5.4.99.18). Catalysed by 5-(carboxyamino)imidazole ribonucleotide mutase: SPSINT_0771.
8) 1-(5-Phospho-D-ribosyl)-5-amino-4-imidazolecarboxylate <=> 1-(5'-Phosphoribosyl)-5-amino-4-(N-succinocarboxamide)-imidazole. ATP + 1-(5-Phospho-D-ribosyl)-5-amino-4-imidazolecarboxylate + L-Aspartate <=> ADP + Orthophosphate + 1-(5'-Phosphoribosyl)-5-amino-4-(N-succinocarboxamide)-imidazole (R04591, EC 6.3.2.6). Catalysed by phosphoribosylaminoimidazole-succinocarboxamide synthase: SPSINT_0773.
9) 1-(5'-Phosphoribosyl)-5-amino-4-(N-succinocarboxamide)-imidazole <=> 1-(5'-Phosphoribosyl)-5-amino-4-imidazolecarboxamide. 1-(5'-Phosphoribosyl)-5-amino-4-(N-succinocarboxamide)-imidazole <=> Fumarate + 1-(5'-Phosphoribosyl)-5-amino-4-imidazolecarboxamide (R04559, EC 4.3.2.2). Catalysed by adenylosuccinate lyase: SPSINT_1662.
10) 1-(5'-Phosphoribosyl)-5-amino-4-imidazolecarboxamide => 1-(5'-Phosphoribosyl)-5-formamido-4-imidazolecarboxamide. 10-Formyltetrahydrofolate + 1-(5'-Phosphoribosyl)-5-amino-4-imidazolecarboxamide <=> Tetrahydrofolate + 1-(5'-Phosphoribosyl)-5-formamido-4-imidazolecarboxamide (R04560, EC 2.1.2.3). Catalysed by phosphoribosylaminoimidazolecarboxamide formyltransferase / IMP cyclohydrolase: SPSINT_0780.
11) 1-(5'-Phosphoribosyl)-5-formamido-4-imidazolecarboxamide <=> IMP. IMP + H2O <=> 1-(5'-Phosphoribosyl)-5-formamido-4-imidazolecarboxamide (R01127, EC 3.5.4.10). Catalysed by phosphoribosylaminoimidazolecarboxamide formyltransferase / IMP cyclohydrolase: SPSINT_0780.

Reaction sequence 2
1) IMP => Xanthosine 5'-phosphate. IMP + NAD+ + H2O <=> Xanthosine 5'-phosphate + NADH + H+ (R01130, EC 1.1.1.205). Catalysed by IMP dehydrogenase: SPSINT_0060.
2) Xanthosine 5'-phosphate => GMP. ATP + Xanthosine 5'-phosphate + Ammonia <=> AMP + Diphosphate + GMP (R01230, EC 6.3.5.2). Catalysed by GMP synthase (glutamine-hydrolysing): SPSINT_0061. Alternatively: ATP + Xanthosine 5'-phosphate + L-Glutamine + H2O <=> AMP + Diphosphate + GMP + L-Glutamate (R01231, EC 6.3.5.2). Catalysed by GMP synthase (glutamine-hydrolysing): SPSINT_0061.
3) GMP <=> GDP. ATP + GMP <=> ADP + GDP (R00332, EC 2.7.4.8). Catalysed by guanylate kinase: SPSINT_0913.
4) GDP <=> GTP. ATP + GDP <=> ADP + GTP (R00330, EC 2.7.4.6). Catalysed by nucleoside-diphosphate kinase: SPSINT_1170.

Reaction sequence 3
1) IMP => N6-(1,2-Dicarboxyethyl)-AMP. GTP + IMP + L-Aspartate <=> GDP + Orthophosphate + N6-(1,2-Dicarboxyethyl)-AMP (R01135, EC 6.3.4.4). Catalysed by adenylosuccinate synthase: SPSINT_2435.
2) N6-(1,2-Dicarboxyethyl)-AMP => AMP. N6-(1,2-Dicarboxyethyl)-AMP <=> Fumarate + AMP (R01083, EC 4.3.2.2). Catalysed by adenylosuccinate lyase: SPSINT_1662.
3) AMP <=> ADP. ATP + AMP <=> 2 ADP (R00127, EC 2.7.4.3). Catalysed by adenylate kinase: SPSINT_1890.
4) ADP <=> ATP. ATP + NDP <=> ADP + Nucleoside triphosphate (R00331, EC 2.7.4.6). Catalysed by nucleoside-diphosphate kinase: SPSINT_1170.

Reaction sequence 4
1) ADP => dADP. dADP + Thioredoxin disulfide + H2O <=> Thioredoxin + ADP (R02017, EC 1.17.4.1). Catalysed by ribonucleoside-diphosphate reductase alpha chain: SPSINT_0447; ribonucleoside-diphosphate reductase beta chain: SPSINT_0448.
2) dADP <=> dATP. ATP + dADP <=> ADP + dATP (R01137, EC 2.7.4.6). Catalysed by nucleoside-diphosphate kinase: SPSINT_1170.
3) New starting compound: GDP => dGDP. dGDP + Thioredoxin disulfide + H2O <=> GDP + Thioredoxin (R02019, EC 1.17.4.1). Catalysed by ribonucleoside-diphosphate reductase alpha chain: SPSINT_0447; ribonucleoside-diphosphate reductase beta chain: SPSINT_0448.
4) dGDP <=> dGTP. ATP + dGDP <=> ADP + dGTP (R01857, EC 2.7.4.6). Catalysed by nucleoside-diphosphate kinase: SPSINT_1170.
5) New starting compound: CDP => dCDP. dCDP + Thioredoxin disulfide + H2O <=> Thioredoxin + CDP (R02024, EC 1.17.4.1). Catalysed by ribonucleoside-diphosphate reductase alpha chain: SPSINT_0447; ribonucleoside-diphosphate reductase beta chain: SPSINT_0448.
6) dCDP => dCTP. ATP + dCDP <=> ADP + dCTP (R02326, EC 2.7.4.6). Catalysed by nucleoside-diphosphate kinase: SPSINT_1170.
7) New starting compound: UDP => dUDP. dUDP + Thioredoxin disulfide + H2O <=> Thioredoxin + UDP (R02018, EC 1.17.4.1). Catalysed by ribonucleoside-diphosphate reductase alpha chain: SPSINT_0447; ribonucleoside-diphosphate reductase beta chain: SPSINT_0448.
8) dUDP => dUTP. ATP + dUDP <=> ADP + dUTP (R02331, EC 2.7.4.6). Catalysed by nucleoside-diphosphate kinase: SPSINT_1170.

Further reactions
  Adenosine => Inosine. Adenosine + H2O <=> Inosine + Ammonia (R01560, EC 3.5.4.4). Catalysed by adenosine deaminase: SPSINT_0040; purine-nucleoside/S-methyl-5'-thioadenosine phosphorylase / adenosine deaminase: SPSINT_0886.
  Inosine <=> Hypoxanthine. Inosine + Orthophosphate <=> Hypoxanthine + alpha-D-Ribose 1-phosphate (R01863, EC 2.4.2.1). Catalysed by purine-nucleoside phosphorylase: SPSINT_1806; purine-nucleoside/S-methyl-5'-thioadenosine phosphorylase / adenosine deaminase: SPSINT_0886.
  Guanosine <=> Guanine. Guanosine + Orthophosphate <=> Guanine + alpha-D-Ribose 1-phosphate (R02147, EC 2.4.2.1). Catalysed by purine-nucleoside phosphorylase: SPSINT_1806; purine-nucleoside/S-methyl-5'-thioadenosine phosphorylase / adenosine deaminase: SPSINT_0886.
  D-Ribose 5-phosphate => 5-Phospho-alpha-D-ribose 1-diphosphate. ATP + D-Ribose 5-phosphate <=> AMP + 5-Phospho-alpha-D-ribose 1-diphosphate (R01049, EC 2.7.6.1). Catalysed by ribose-phosphate pyrophosphokinase: SPSINT_0163.
  1-(5'-Phosphoribosyl)-5-amino-4-imidazolecarboxamide <=> 5-Amino-4-imidazolecarboxyamide. 1-(5'-Phosphoribosyl)-5-amino-4-imidazolecarboxamide + Diphosphate <=> 5-Amino-4-imidazolecarboxyamide + 5-Phospho-alpha-D-ribose 1-diphosphate (R04378, EC 2.4.2.7). Catalysed by adenine phosphoribosyltransferase: SPSINT_1399.
  Hypoxanthine => IMP. IMP + Diphosphate <=> Hypoxanthine + 5-Phospho-alpha-D-ribose 1-diphosphate (R01132, EC 2.4.2.8). Catalysed by hypoxanthine phosphoribosyltransferase: SPSINT_0173.
  Adenine <=> Deoxyadenosine. Deoxyadenosine + Orthophosphate <=> Adenine + 2-Deoxy-D-ribose 1-phosphate (R02557, EC 2.4.2.1). Catalysed by purine-nucleoside phosphorylase: SPSINT_1806.
  Deoxyadenosine => dAMP. ATP + Deoxyadenosine <=> ADP + dAMP (R02089, EC 2.7.1.76). Catalysed by deoxyadenosine/deoxycytidine kinase: SPSINT_0236.
  dAMP <=> dADP. ATP + dAMP <=> ADP + dADP (R01547, EC 2.7.4.3). Catalysed by adenylate kinase: SPSINT_1890.
  Deoxyadenosine => Deoxyinosine. Deoxyadenosine + H2O <=> Deoxyinosine + Ammonia (R02556, EC 3.5.4.4). Catalysed by adenosine deaminase: SPSINT_0040.
  Deoxyinosine <=> Hypoxanthine. Deoxyinosine + Orthophosphate <=> Hypoxanthine + 2-Deoxy-D-ribose 1-phosphate (R02748, EC 2.4.2.1). Catalysed by purine-nucleoside phosphorylase: SPSINT_1806.
  AMP <=> Adenine. AMP + Diphosphate <=> Adenine + 5-Phospho-alpha-D-ribose 1-diphosphate (R00190, EC 2.4.2.7). Catalysed by adenine phosphoribosyltransferase: SPSINT_1399.
  Adenosine <=> Adenine. Adenosine + Orthophosphate <=> Adenine + alpha-D-Ribose 1-phosphate (R01561, EC 2.4.2.1). Catalysed by purine-nucleoside phosphorylase: SPSINT_1806; purine-nucleoside/S-methyl-5'-thioadenosine phosphorylase / adenosine deaminase: SPSINT_0886.
  Xanthine => Xanthosine 5'-phosphate. Xanthosine 5'-phosphate + Diphosphate <=> Xanthine + 5-Phospho-alpha-D-ribose 1-diphosphate (R02142, EC 2.4.2.22, 2.4.2.8). Catalysed by hypoxanthine phosphoribosyltransferase: SPSINT_0173; xanthine phosphoribosyltransferase: SPSINT_0058.
  Xanthosine <=> Xanthine. Xanthosine + Orthophosphate <=> Xanthine + alpha-D-Ribose 1-phosphate (R02297, EC 2.4.2.1). Catalysed by purine-nucleoside phosphorylase: SPSINT_1806.
  Urea => HCO3- + Ammonia. Urea + 2 H2O <=> HCO3- + 2 Ammonia (R13420, EC 3.5.1.5). Catalysed by urease subunit alpha: SPSINT_2169; urease subunit beta: SPSINT_2170; urease subunit gamma: SPSINT_2171.
  Carbamoyl phosphate => HCO3- + Ammonia. ATP + Ammonia + HCO3- <=> ADP + Carbamoyl phosphate + H2O (R00150, EC 2.7.2.2). Catalysed by carbamate kinase: SPSINT_2399.
  P1,P4-Bis(5'-adenosyl)tetraphosphate => ADP. P1,P4-Bis(5'-adenosyl)tetraphosphate + H2O <=> 2 ADP (R00125, EC 3.6.1.41). Catalysed by bis(5'-nucleosyl)-tetraphosphatase (symmetrical): SPSINT_1361.
  ATP => 3',5'-Cyclic AMP. ATP <=> 3',5'-Cyclic AMP + Diphosphate (R00089, EC 4.6.1.1). Catalysed by adenylate cyclase, class 2: SPSINT_0950.
  ATP => dATP. ATP + Formate <=> dATP + CO2 + H2O (R11634, EC 1.1.98.6). Catalysed by ribonucleoside-triphosphate reductase (formate): SPSINT_2268.
  GMP => IMP. IMP + Ammonia + NADP+ <=> GMP + NADPH + H+ (R01134, EC 1.7.1.7). Catalysed by GMP reductase: SPSINT_1067.
  Guanine => GMP. GMP + Diphosphate <=> Guanine + 5-Phospho-alpha-D-ribose 1-diphosphate (R01229, EC 2.4.2.22, 2.4.2.8). Catalysed by hypoxanthine phosphoribosyltransferase: SPSINT_0173; xanthine phosphoribosyltransferase: SPSINT_0058.
  dGTP => dGMP. dGTP + H2O <=> dGMP + Diphosphate (R01855, EC 3.6.1.-). Catalysed by XTP/dITP diphosphohydrolase: SPSINT_0852.
  Deoxyguanosine <=> dGMP. ATP + Deoxyguanosine <=> ADP + dGMP (R01967, EC 2.7.1.113). Catalysed by deoxyguanosine kinase: SPSINT_0237.
  dGMP <=> dGDP. ATP + dGMP <=> ADP + dGDP (R02090, EC 2.7.4.8). Catalysed by guanylate kinase: SPSINT_0913.
  N6-Succino-2-amino-2'-deoxyadenylate => dZMP. N6-Succino-2-amino-2'-deoxyadenylate <=> dZMP + Fumarate (R12851, EC 4.3.2.2). Catalysed by adenylosuccinate lyase: SPSINT_1662.
  dZMP => dZDP. dZMP + ATP <=> dZDP + ADP (R12852, EC 2.7.4.8). Catalysed by guanylate kinase: SPSINT_0913.
  dZDP => dZTP. dZDP + ATP <=> dZTP + ADP (R12853, EC 2.7.4.6). Catalysed by nucleoside-diphosphate kinase: SPSINT_1170.
  Deoxyguanosine <=> Guanine. Deoxyguanosine + Orthophosphate <=> Guanine + 2-Deoxy-D-ribose 1-phosphate (R01969, EC 2.4.2.1). Catalysed by purine-nucleoside phosphorylase: SPSINT_1806.
  GTP => Guanosine 3'-diphosphate 5'-triphosphate. ATP + GTP <=> AMP + Guanosine 3'-diphosphate 5'-triphosphate (R00429, EC 2.7.6.5). Catalysed by GTP diphosphokinase / guanosine-3',5'-bis(diphosphate) 3'-diphosphatase: SPSINT_1398; GTP pyrophosphokinase: SPSINT_0686, SPSINT_2153.
  Guanosine 3'-diphosphate 5'-triphosphate <=> Guanosine 3',5'-bis(diphosphate). Guanosine 3'-diphosphate 5'-triphosphate + H2O <=> Guanosine 3',5'-bis(diphosphate) + Orthophosphate (R03409, EC 3.6.1.11, 3.6.1.40). Catalysed by exopolyphosphatase / guanosine-5'-triphosphate,3'-diphosphate pyrophosphatase: SPSINT_1598.
  Guanosine 3',5'-bis(diphosphate) <=> GDP. Guanosine 3',5'-bis(diphosphate) + H2O <=> GDP + Diphosphate (R00336, EC 3.1.7.2). Catalysed by GTP diphosphokinase / guanosine-3',5'-bis(diphosphate) 3'-diphosphatase: SPSINT_1398.
  GTP => 3',5'-Cyclic GMP. GTP <=> 3',5'-Cyclic GMP + Diphosphate (R00434, EC 4.6.1.1). Catalysed by adenylate cyclase, class 2: SPSINT_0950.
  GTP => dGTP. GTP + Formate <=> dGTP + CO2 + H2O (R11633, EC 1.1.98.6). Catalysed by ribonucleoside-triphosphate reductase (formate): SPSINT_2268.
  IDP <=> ITP. ATP + IDP <=> ADP + ITP (R00722, EC 2.7.4.6). Catalysed by nucleoside-diphosphate kinase: SPSINT_1170.
  ITP => IMP. ITP + H2O <=> IMP + Diphosphate (R00720, EC 3.6.1.66). Catalysed by XTP/dITP diphosphohydrolase: SPSINT_0852.
  ADP-ribose => D-Ribose 5-phosphate. ADP-ribose + H2O <=> AMP + D-Ribose 5-phosphate (R01054, EC 3.6.1.13, 3.6.1.-). Catalysed by ADP-ribose diphosphatase: SPSINT_1195.
  alpha-D-Ribose 1-phosphate <=> D-Ribose 5-phosphate (R01057, EC 5.4.2.2, 5.4.2.7). Catalysed by phosphoglucomutase: SPSINT_0751; phosphopentomutase: SPSINT_2215.
  XTP => Xanthosine 5'-phosphate. XTP + H2O <=> Xanthosine 5'-phosphate + Diphosphate (R02720, EC 3.6.1.66). Catalysed by XTP/dITP diphosphohydrolase: SPSINT_0852.
  dIDP <=> dITP. ATP + dIDP <=> ADP + dITP (R03530, EC 2.7.4.6). Catalysed by nucleoside-diphosphate kinase: SPSINT_1170.
  dITP => 2'-Deoxyinosine 5'-phosphate. dITP + H2O <=> 2'-Deoxyinosine 5'-phosphate + Diphosphate (R03531, EC 3.6.1.66). Catalysed by XTP/dITP diphosphohydrolase: SPSINT_0852.
  2',3'-Cyclic AMP => 3'-AMP. 2',3'-Cyclic AMP + H2O <=> 3'-AMP (R03537, EC 3.1.4.16). Catalysed by 2',3'-cyclic-nucleotide 2'-phosphodiesterase / 3'-nucleotidase: SPSINT_0726; 2',3'-cyclic-nucleotide 2'-phosphodiesterase: SPSINT_1021.
  3'-AMP => Adenosine. 3'-AMP + H2O <=> Adenosine + Orthophosphate (R01562, EC 3.1.3.6). Catalysed by 2',3'-cyclic-nucleotide 2'-phosphodiesterase / 3'-nucleotidase: SPSINT_0726.
  2',3'-Cyclic GMP => Guanosine 3'-phosphate. 2',3'-Cyclic GMP + H2O <=> Guanosine 3'-phosphate (R05135, EC 3.1.4.16). Catalysed by 2',3'-cyclic-nucleotide 2'-phosphodiesterase / 3'-nucleotidase: SPSINT_0726; 2',3'-cyclic-nucleotide 2'-phosphodiesterase: SPSINT_1021.
  Guanosine 3'-phosphate => Guanosine. Guanosine 3'-phosphate + H2O <=> Guanosine + Orthophosphate (R02148, EC 3.1.3.6). Catalysed by 2',3'-cyclic-nucleotide 2'-phosphodiesterase / 3'-nucleotidase: SPSINT_0726.

Compounds on the reference map, across all species
ATP; ADP; CO2; Ammonia; AMP; GDP; Glycine; DNA; GTP; RNA; Glyoxylate; 3'-Phosphoadenylyl sulfate; Adenosine 3',5'-bisphosphate; Sulfate; L-Glutamine; ITP; Urea; IDP; D-Ribose 5-phosphate; 5-Phospho-alpha-D-ribose 1-diphosphate; IMP; dATP; GMP; Adenine; Carbamoyl phosphate; dADP; Oxalate; Adenosine; Adenylyl sulfate; Guanine; Hypoxanthine; dGTP; HCO3-; Inosine; ADP-ribose; Deoxyguanosine; dAMP; dGDP; dGMP; Urate; Xanthine; Guanosine; Allantoate; Deoxyadenosine; 3',5'-Cyclic AMP; (S)-Ureidoglycolate; alpha-D-Ribose 1-phosphate; Xanthosine 5'-phosphate; XTP; Oxalureate; 3',5'-Cyclic GMP; Guanosine 3',5'-bis(diphosphate); P1,P4-Bis(5'-adenosyl)tetraphosphate; P1,P4-Bis(5'-guanosyl) tetraphosphate; dIDP; dITP; 3'-AMP; Oxamate; Xanthosine; (S)-Ureidoglycine; (R)(-)-Allantoin; (S)-Allantoin; 2',3'-Cyclic AMP; N-Formiminoglycine; 5-Phosphoribosylamine; Aminoimidazole ribotide; Adenosine tetraphosphate; Inosine 5'-tetraphosphate; N6-(1,2-Dicarboxyethyl)-AMP; 5'-Phosphoribosylglycinamide; 5-Amino-4-imidazolecarboxyamide; 5'-Phosphoribosyl-N-formylglycinamide; P1,P4-Bis(5'-xanthosyl) tetraphosphate; Guanosine 3'-diphosphate 5'-triphosphate; 2-(Formamido)-N1-(5'-phosphoribosyl)acetamidine; 1-(5'-Phosphoribosyl)-5-amino-4-imidazolecarboxamide; 1-(5'-Phosphoribosyl)-5-formamido-4-imidazolecarboxamide; 1-(5-Phospho-D-ribosyl)-5-amino-4-imidazolecarboxylate; 1-(5'-Phosphoribosyl)-5-amino-4-(N-succinocarboxamide)-imidazole; 5-Aminoimidazole; Deoxyinosine; Urate-3-ribonucleoside; 5-Ureido-4-imidazole carboxylate; 5-Amino-4-imidazole carboxylate; Acetyl adenylate; Guanosine 3'-phosphate; 2',3'-Cyclic GMP; Imidazolone; 2'-Deoxyinosine 5'-phosphate; P1,P3-Bis(5'-adenosyl) triphosphate; 5'-Benzoylphosphoadenosine; 5'-Butyrylphosphoinosine; 5-Hydroxyisourate; 5-Hydroxy-2-oxo-4-ureido-2,5-dihydro-1H-imidazole-5-carboxylate; 5-Carboxyamino-1-(5-phospho-D-ribosyl)imidazole; N6-Succino-2-amino-2'-deoxyadenylate; dZMP; dZDP; dZTP; 8-Hydroxyadenine; 2,8-Dihydroxyadenine

The pathway described above: Purine metabolism - Staphylococcus pseudintermedius HKU10-03
KEGG pathway ssd00230
Class: Metabolism > Nucleotide metabolism

Modules complete in this genome
  De novo purine biosynthesis, PRPP + glutamine => IMP (M00048)
  Adenine ribonucleotide biosynthesis, IMP => ADP,ATP (M00049)
  Guanine ribonucleotide biosynthesis, IMP => GDP,GTP (M00050)
  Deoxyribonucleotide biosynthesis, ADP/GDP/CDP/UDP => dATP/dGTP/dCTP/dUTP (M00053)
  PRPP biosynthesis, ribose-5P => PRPP (M00005)

Related pathways
  Pentose phosphate pathway; Arginine biosynthesis; Alanine, aspartate and glutamate metabolism; Glycine, serine and threonine metabolism; Histidine metabolism; Glyoxylate and dicarboxylate metabolism; Thiamine metabolism; Riboflavin metabolism; Folate biosynthesis
